A KEGG organism pathway
Organism: Chelonoidis abingdonii (Abingdon island giant tortoise) (Eukaryotes > Animals > Reptiles > Testudines)
Derived from the reference map by orthology, which does not show that the pathway is active here.

[Reaction sequence 1]
1) L-Ornithine <=> L-Glutamate 5-semialdehyde. L-Ornithine + 2-Oxoglutarate <=> L-Glutamate 5-semialdehyde + L-Glutamate (R00667, EC 2.6.1.13). Catalysed by ornithine--oxo-acid transaminase: OAT (116834416).
2) L-Glutamate 5-semialdehyde <=> (S)-1-Pyrroline-5-carboxylate. L-Glutamate 5-semialdehyde <=> (S)-1-Pyrroline-5-carboxylate + H2O (R03314). Non-enzymatic.
3) (S)-1-Pyrroline-5-carboxylate <=> L-Proline. L-Proline + NAD+ <=> (S)-1-Pyrroline-5-carboxylate + NADH + H+ (R01248, EC 1.5.1.2). Catalysed by pyrroline-5-carboxylate reductase: PYCR1 (116815836), PYCR3 (116825677). Alternatively: L-Proline + NADP+ <=> (S)-1-Pyrroline-5-carboxylate + NADPH + H+ (R01251, EC 1.5.1.2). Catalysed by pyrroline-5-carboxylate reductase: PYCR1, PYCR3.
4) L-Proline => (S)-1-Pyrroline-5-carboxylate. L-Proline + Quinone <=> (S)-1-Pyrroline-5-carboxylate + Hydroquinone (R01253, EC 1.5.5.2). Catalysed by proline dehydrogenase: PRODH (116817846).

[Reaction sequence 2]
1) L-Arginine <=> Guanidinoacetate. L-Arginine + Glycine <=> L-Ornithine + Guanidinoacetate (R00565, EC 2.1.4.1). Catalysed by glycine amidinotransferase: GATM (116830926).
2) Guanidinoacetate => Creatine. S-Adenosyl-L-methionine + Guanidinoacetate <=> S-Adenosyl-L-homocysteine + Creatine (R01883, EC 2.1.1.2). Catalysed by guanidinoacetate N-methyltransferase: GAMT (116831036).
3) Creatine => Phosphocreatine. ATP + Creatine <=> ADP + Phosphocreatine (R01881, EC 2.7.3.2). Catalysed by creatine kinase: CKB (116819659), CKMT2 (116832860); creatine kinase M-type: CKM (116835318).
4) Phosphocreatine => Creatinine. Phosphocreatine <=> Creatinine + Orthophosphate (R07420). Non-enzymatic.

[Reaction sequence 3]
1) L-Glutamate => L-Glutamyl 5-phosphate. ATP + L-Glutamate <=> ADP + L-Glutamyl 5-phosphate (R00239, EC 2.7.2.11). Catalysed by delta-1-pyrroline-5-carboxylate synthetase: ALDH18A1 (116823132).
2) L-Glutamyl 5-phosphate => L-Glutamate 5-semialdehyde. L-Glutamate 5-semialdehyde + Orthophosphate + NADP+ <=> L-Glutamyl 5-phosphate + NADPH + H+ (R03313, EC 1.2.1.41). Catalysed by delta-1-pyrroline-5-carboxylate synthetase: ALDH18A1.
3) L-Glutamate 5-semialdehyde <=> (S)-1-Pyrroline-5-carboxylate. L-Glutamate 5-semialdehyde <=> (S)-1-Pyrroline-5-carboxylate + H2O (R03314). Non-enzymatic.
4) (S)-1-Pyrroline-5-carboxylate <=> L-Proline. Reaction R01251 (PYCR1, PYCR3), as in step 3 of reaction sequence 1.

[Reaction sequence 4]
1) L-Arginine => L-Ornithine. L-Arginine + H2O <=> L-Ornithine + Urea (R00551, EC 3.5.3.1). Catalysed by arginase: ARG2 (116821489), ARG1 (116836821).
2) L-Ornithine => Putrescine. L-Ornithine <=> Putrescine + CO2 (R00670, EC 4.1.1.17). Catalysed by ornithine decarboxylase: AZIN2 (116830245), ODC1 (116832795).

[Reaction sequence 5 (genes listed for only part of it)]
1) Putrescine => N-Acetylputrescine. Reaction R01156. No gene is listed for this step.
2) N-Acetylputrescine => N4-Acetylaminobutanal. N-Acetylputrescine + H2O + Oxygen <=> N4-Acetylaminobutanal + Ammonia + Hydrogen peroxide (R04025, EC 1.4.3.4). Catalysed by monoamine oxidase: MAOB (116833977), 116833984.
3) N4-Acetylaminobutanal => 4-Acetamidobutanoate. N4-Acetylaminobutanal + NAD+ + H2O <=> 4-Acetamidobutanoate + NADH + H+ (R05050, EC 1.2.1.3). Catalysed by aldehyde dehydrogenase (NAD+): ALDH3A2 (116827924), ALDH2 (116836705), ALDH16A1 (116840049); aldehyde dehydrogenase family 9 member A1: ALDH9A1 (116839902); aldehyde dehydrogenase family 7 member A1: ALDH7A1 (116835602).
4) 4-Acetamidobutanoate => 4-Aminobutanoate. Reaction R01987. No gene is listed for this step.

[Reaction sequence 6 (genes listed for only part of it)]
1) L-Arginine => Agmatine. Reaction R00566. No gene is listed for this step.
2) Agmatine => Putrescine. Reaction R01157. No gene is listed for this step.
3) New starting compound: S-Adenosyl-L-methionine => S-Adenosylmethioninamine. S-Adenosyl-L-methionine + H+ <=> S-Adenosylmethioninamine + CO2 (R00178, EC 4.1.1.50). Catalysed by S-adenosylmethionine decarboxylase: AMD1 (116814728).
4) S-Adenosylmethioninamine + Putrescine => Spermidine. S-Adenosylmethioninamine + Putrescine <=> 5'-Methylthioadenosine + Spermidine (R01920, EC 2.5.1.16). Catalysed by spermidine synthase: SRM (116821924).

[Further reactions]
* L-Glutamate 5-semialdehyde => L-Glutamate. L-Glutamate 5-semialdehyde + NADP+ + H2O <=> L-Glutamate + NADPH + H+ (R13148, EC 1.2.1.88). Catalysed by 1-pyrroline-5-carboxylate dehydrogenase: ALDH4A1 (116828991).
* L-Arginine => N(omega)-Hydroxyarginine. L-Arginine + Oxygen + NADPH + H+ <=> N(omega)-Hydroxyarginine + NADP+ + H2O (R00558, EC 1.14.13.39). Catalysed by nitric-oxide synthase, brain: NOS1 (116836436); nitric-oxide synthase, inducible: NOS2 (116824205); nitric-oxide synthase, endothelial: NOS3 (116834210).
* N(omega)-Hydroxyarginine => Nitric oxide. NADPH + 2 N(omega)-Hydroxyarginine + 2 Oxygen + H+ <=> NADP+ + 2 Nitric oxide + 2 L-Citrulline + 2 H2O (R00111, EC 1.14.13.39). Catalysed by nitric-oxide synthase, brain: NOS1; nitric-oxide synthase, inducible: NOS2; nitric-oxide synthase, endothelial: NOS3.
* 4-Guanidinobutanoate <=> 4-Aminobutanoate. 4-Guanidinobutanoate + H2O <=> 4-Aminobutanoate + Urea (R01990, EC 3.5.3.7). Catalysed by taurocyamine/4-guanidinobutanoate/3-guanidinopropanoate hydrolase: AGMAT (116824354).
* 4-Aminobutanoate => 4-Guanidinobutanoate. L-Arginine + 4-Aminobutanoate <=> L-Ornithine + 4-Guanidinobutanoate (R01989, EC 2.1.4.1). Catalysed by glycine amidinotransferase: GATM.
* 4-Aminobutanoate <=> Homocarnosine. ATP + L-Histidine + 4-Aminobutanoate <=> ADP + Orthophosphate + Homocarnosine (R01991, EC 6.3.2.11). Catalysed by carnosine synthase: CARNS1 (116833424).
* 4-Aminobutanoate => Homocarnosine. Homocarnosine + H2O <=> 4-Aminobutanoate + L-Histidine (R01992, EC 3.4.13.18, 3.4.13.20). Catalysed by beta-Ala-His dipeptidase: CNDP1 (116819721), 116839990; cytosolic nonspecific dipeptidase: CNDP2 (116819716), 116833078.
* Putrescine => 4-Aminobutyraldehyde. Putrescine + Oxygen + H2O <=> 4-Aminobutyraldehyde + Ammonia + Hydrogen peroxide (R01151, EC 1.4.3.22). Catalysed by diamine oxidase: AOC1 (116826256).
* 4-Aminobutyraldehyde => 4-Aminobutanoate. 4-Aminobutyraldehyde + NADP+ + H2O <=> 4-Aminobutanoate + NADPH + H+ (R01986, EC 1.2.1.3). Catalysed by aldehyde dehydrogenase (NAD+): ALDH3A2, ALDH2, ALDH16A1; aldehyde dehydrogenase family 9 member A1: ALDH9A1; aldehyde dehydrogenase family 7 member A1: ALDH7A1.
* 4-Aminobutyraldehyde => 4-Aminobutanoate. 4-Aminobutyraldehyde + NAD+ + H2O <=> 4-Aminobutanoate + NADH + H+ (R02549, EC 1.2.1.3). Catalysed by aldehyde dehydrogenase (NAD+): ALDH3A2, ALDH2, ALDH16A1; aldehyde dehydrogenase family 9 member A1: ALDH9A1; aldehyde dehydrogenase family 7 member A1: ALDH7A1.
* Putrescine => N-Acetylputrescine. Acetyl-CoA + Putrescine <=> CoA + N-Acetylputrescine (R01154, EC 2.3.1.57). Catalysed by diamine N-acetyltransferase: SATL1 (116816340), 116828310, 116828326, SAT1 (116838088).
* S-Adenosylmethioninamine + Spermidine => Spermine. S-Adenosylmethioninamine + Spermidine <=> 5'-Methylthioadenosine + Spermine (R02869, EC 2.5.1.22). Catalysed by spermine synthase: SMS (116825316).
* Spermine => Spermidine. Spermine + Oxygen + H2O <=> Spermidine + 3-Aminopropanal + Hydrogen peroxide (R09076, EC 1.5.3.16). Catalysed by spermine oxidase: SMOX (116816736).
* L-Glutamate 5-semialdehyde => L-Glutamate. L-Glutamate 5-semialdehyde + NAD+ + H2O <=> L-Glutamate + NADH + H+ (R00245, EC 1.2.1.88). Catalysed by 1-pyrroline-5-carboxylate dehydrogenase: ALDH4A1.
* (S)-1-Pyrroline-5-carboxylate => L-Glutamate. (S)-1-Pyrroline-5-carboxylate + NAD+ + 2 H2O <=> L-Glutamate + NADH + H+ (R00707, EC 1.2.1.88). Catalysed by 1-pyrroline-5-carboxylate dehydrogenase: ALDH4A1.
* L-Proline => Hydroxyproline. L-Proline + 2-Oxoglutarate + Oxygen <=> Hydroxyproline + Succinate + CO2 (R01252, EC 1.14.11.2). Catalysed by prolyl 4-hydroxylase: P4HA1 (116816552), P4HA2 (116818343), P4HA3 (116825272).
* Hydroxyproline => L-1-Pyrroline-3-hydroxy-5-carboxylate. Hydroxyproline + Quinone <=> L-1-Pyrroline-3-hydroxy-5-carboxylate + Hydroquinone (R03295, EC 1.5.5.3). Catalysed by hydroxyproline dehydrogenase: PRODH2 (116826185).
* L-1-Pyrroline-3-hydroxy-5-carboxylate => Hydroxyproline. Hydroxyproline + NAD+ <=> L-1-Pyrroline-3-hydroxy-5-carboxylate + NADH + H+ (R03291, EC 1.5.1.2). Catalysed by pyrroline-5-carboxylate reductase: PYCR1, PYCR3.
* L-1-Pyrroline-3-hydroxy-5-carboxylate => Hydroxyproline. Hydroxyproline + NADP+ <=> L-1-Pyrroline-3-hydroxy-5-carboxylate + NADPH + H+ (R03293, EC 1.5.1.2). Catalysed by pyrroline-5-carboxylate reductase: PYCR1, PYCR3.
* L-4-Hydroxyglutamate semialdehyde => L-erythro-4-Hydroxyglutamate. L-erythro-4-Hydroxyglutamate + NADH + H+ <=> L-4-Hydroxyglutamate semialdehyde + NAD+ + H2O (R05051, EC 1.2.1.88). Catalysed by 1-pyrroline-5-carboxylate dehydrogenase: ALDH4A1.
* L-erythro-4-Hydroxyglutamate => (4R)-4-Hydroxy-2-oxoglutarate. L-erythro-4-Hydroxyglutamate + 2-Oxoglutarate <=> (4R)-4-Hydroxy-2-oxoglutarate + L-Glutamate (R05052, EC 2.6.1.1). Catalysed by aspartate aminotransferase, cytoplasmic: GOT1 (116815624), GOT1L1 (116828575); aspartate aminotransferase, mitochondrial: GOT2 (116826985).
* (4R)-4-Hydroxy-2-oxoglutarate => Glyoxylate + Pyruvate. (4R)-4-Hydroxy-2-oxoglutarate <=> Pyruvate + Glyoxylate (R00471, EC 4.1.3.16). Catalysed by 4-hydroxy-2-oxoglutarate aldolase: HOGA1 (116822802).
* L-1-Pyrroline-3-hydroxy-5-carboxylate => L-erythro-4-Hydroxyglutamate. L-1-Pyrroline-3-hydroxy-5-carboxylate + NAD+ + 2 H2O <=> L-erythro-4-Hydroxyglutamate + NADH + H+ (R04444, EC 1.2.1.88). Catalysed by 1-pyrroline-5-carboxylate dehydrogenase: ALDH4A1.
* L-1-Pyrroline-3-hydroxy-5-carboxylate => L-erythro-4-Hydroxyglutamate. L-1-Pyrroline-3-hydroxy-5-carboxylate + NADP+ + 2 H2O <=> L-erythro-4-Hydroxyglutamate + NADPH + H+ (R04445, EC 1.2.1.88). Catalysed by 1-pyrroline-5-carboxylate dehydrogenase: ALDH4A1.
* D-Proline => 1-Pyrroline-2-carboxylate. D-Proline + Oxygen <=> 1-Pyrroline-2-carboxylate + Hydrogen peroxide (R02894, EC 1.4.3.3). Catalysed by D-amino-acid oxidase: DAO (116839453).
* Peptide => L-Proline. Peptide + H2O <=> L-Proline + Peptide (R00135, EC 3.4.11.5). Catalysed by cytosol aminopeptidase: LAP3 (116836840).
* trans-3-Hydroxy-L-proline => 1-Pyrroline-2-carboxylate. trans-3-Hydroxy-L-proline <=> 1-Pyrroline-2-carboxylate + H2O (R04374, EC 4.2.1.77). Catalysed by trans-L-3-hydroxyproline dehydratase: L3HYPDH (116825945).

[Compounds on the reference map, across all species]
Peptide; S-Adenosyl-L-methionine; Pyruvate; L-Glutamate; Glyoxylate; L-Arginine; L-Ornithine; Urea; Putrescine; L-Proline; Agmatine; Sarcosine; p-Coumaroyl-CoA; Creatine; Spermidine; 4-Aminobutanoate; Feruloyl-CoA; 5-Aminopentanoate; N-Carbamoylputrescine; L-Aspartate 4-semialdehyde; Nitric oxide; 4-Aminobutyraldehyde; Guanidinoacetate; Spermine; D-Proline; Creatinine; Homocarnosine; 1,3-Diaminopropane; 4-Guanidinobutanoate; N-Carbamoylsarcosine; 5-Amino-2-oxopentanoic acid; S-Adenosylmethioninamine; Hydroxyproline; L-Glutamate 5-semialdehyde; N-Acetyl-L-glutamate 5-semialdehyde; Nopaline; Phosphocreatine; N-Methylhydantoin; 4-Guanidinobutanal; N-Acetylputrescine; 4-Acetamidobutanoate; 4-Guanidinobutanamide; Phosphoguanidinoacetate; L-Glutamyl 5-phosphate; N2-Succinyl-L-arginine; Norspermidine; N2-Succinyl-L-ornithine; 1-Pyrroline-2-carboxylate; 5-Guanidino-2-oxopentanoate; (S)-1-Pyrroline-5-carboxylate; Octopine; L-1-Pyrroline-3-hydroxy-5-carboxylate; trans-3-Hydroxy-L-proline; N-Succinyl-L-glutamate; N-Succinyl-L-glutamate 5-semialdehyde; N(omega)-Hydroxyarginine; N4-Acetylaminobutanal; L-4-Hydroxyglutamate semialdehyde; L-Arginine phosphate; (4R)-4-Hydroxy-2-oxoglutarate; L-erythro-4-Hydroxyglutamate; Feruloylputrescine; gamma-L-Glutamylputrescine; gamma-Glutamyl-gamma-aminobutyraldehyde; 4-(L-gamma-Glutamylamino)butanoate; Carboxyspermidine; Carboxynorspermidine; p-Coumaroylputrescine; cis-3-Hydroxy-L-proline; N1-(3-Aminopropyl)agmatine; N1-[(S)-3-amino-3-carboxypropyl]agmatine

This pathway is Arginine and proline metabolism - Chelonoidis abingdonii (Abingdon island giant tortoise).
KEGG pathway cabi00330
Class: Metabolism > Amino acid metabolism

[Modules complete in this genome]
* Polyamine biosynthesis, arginine => ornithine => putrescine (M00134)
* GABA biosynthesis, eukaryotes, putrescine => GABA (M00135)
* Creatine pathway (M00047)
* Proline biosynthesis, glutamate => proline (M00015)
* Proline degradation, proline => glutamate (M00970)
* Proline metabolism (M00972)

[Related pathways]
* Citrate cycle (TCA cycle); Arginine biosynthesis; Alanine, aspartate and glutamate metabolism; Glycine, serine and threonine metabolism; Cysteine and methionine metabolism; Lysine degradation; beta-Alanine metabolism; D-Amino acid metabolism; Glutathione metabolism; Glyoxylate and dicarboxylate metabolism; Butanoate metabolism; Pantothenate and CoA biosynthesis
